Pathway: Biotin metabolism - Trametes versicolor
KEGG pathway tvs00780
Organism: Trametes versicolor (Eukaryotes > Fungi > Basidiomycetes > Agaricomycetes)
The steps and any description are KEGG's general ones. This genome's genes are matched to them by orthology.
Only part of this genome's gene assignments is listed here.
Class: Metabolism > Metabolism of cofactors and vitamins

[Biotin biosynthesis, pimeloyl-ACP/CoA => biotin (module M00123, complete in this genome)]
1. Pimeloyl-[acyl-carrier protein] => 8-Amino-7-oxononanoate. Pimeloyl-[acyl-carrier protein] + L-Alanine <=> 8-Amino-7-oxononanoate + Acyl-carrier protein + CO2 (R10124, EC 2.3.1.47). Catalysed by 8-amino-7-oxononanoate synthase: TRAVEDRAFT_125914, TRAVEDRAFT_126564, TRAVEDRAFT_126816, TRAVEDRAFT_76029.
2. New starting compound: Pimeloyl-CoA => 8-Amino-7-oxononanoate. Pimeloyl-CoA + L-Alanine <=> 8-Amino-7-oxononanoate + CoA + CO2 (R03210, EC 2.3.1.47). Catalysed by 8-amino-7-oxononanoate synthase: TRAVEDRAFT_125914, TRAVEDRAFT_126564, TRAVEDRAFT_126816, TRAVEDRAFT_76029.
3. 8-Amino-7-oxononanoate => 7,8-Diaminononanoate. S-Adenosyl-L-methionine + 8-Amino-7-oxononanoate <=> S-Adenosyl-4-methylthio-2-oxobutanoate + 7,8-Diaminononanoate (R03231, EC 2.6.1.62). Catalysed by bifunctional dethiobiotin synthetase / spermidine---8-amino-7-oxononanoate transaminase: TRAVEDRAFT_125534.
4. 7,8-Diaminononanoate => Dethiobiotin. ATP + 7,8-Diaminononanoate + CO2 <=> ADP + Orthophosphate + Dethiobiotin (R03182, EC 6.3.3.3). Catalysed by bifunctional dethiobiotin synthetase / spermidine---8-amino-7-oxononanoate transaminase: TRAVEDRAFT_125534.
5. Dethiobiotin => Biotin. Reaction R01078.

[Further reactions]
3-Ketoglutaryl-[acp] methyl ester => 3-Hydroxyglutaryl-[acp] methyl ester. 3-Ketoglutaryl-[acp] methyl ester + NADPH + H+ <=> 3-Hydroxyglutaryl-[acp] methyl ester + NADP+ (R10116, EC 1.1.1.100). Catalysed by 3-oxoacyl-[acyl-carrier protein] reductase: TRAVEDRAFT_120110, TRAVEDRAFT_148139, TRAVEDRAFT_159946.
3-Ketopimeloyl-[acp] methyl ester => 3-Hydroxypimeloyl-[acp] methyl ester. 3-Ketopimeloyl-[acp] methyl ester + NADPH + H+ <=> 3-Hydroxypimeloyl-[acp] methyl ester + NADP+ (R10120, EC 1.1.1.100). Catalysed by 3-oxoacyl-[acyl-carrier protein] reductase: TRAVEDRAFT_120110, TRAVEDRAFT_148139, TRAVEDRAFT_159946.
8-Amino-7-(carboxyamino)nonanoate => Dethiobiotin. 8-Amino-7-(carboxyamino)nonanoate + ATP <=> Dethiobiotin + ADP + Orthophosphate (R12934, EC 6.3.3.3). Catalysed by bifunctional dethiobiotin synthetase / spermidine---8-amino-7-oxononanoate transaminase: TRAVEDRAFT_125534.
8-Amino-7-oxononanoate => 7,8-Diaminononanoate. Spermidine + 8-Amino-7-oxononanoate <=> N-(3-Aminopropyl)-4-aminobutanal + 7,8-Diaminononanoate (R13517, EC 2.6.1.127). Catalysed by bifunctional dethiobiotin synthetase / spermidine---8-amino-7-oxononanoate transaminase: TRAVEDRAFT_125534.
Biotin => Biotinyl-5'-AMP. ATP + Biotin <=> Diphosphate + Biotinyl-5'-AMP (R01074, EC 6.3.4.10, 6.3.4.11, 6.3.4.15, 6.3.4.9). Catalysed by biotin---protein ligase: TRAVEDRAFT_74836.
Biotinyl-5'-AMP => Holo-[carboxylase]. Biotinyl-5'-AMP + Apo-[carboxylase] <=> AMP + Holo-[carboxylase] (R05145, EC 6.3.4.10, 6.3.4.11, 6.3.4.15, 6.3.4.9). Catalysed by biotin---protein ligase: TRAVEDRAFT_74836.

[Modules complete in this genome]
Biotin biosynthesis, pimeloyl-ACP/CoA => biotin (M00123)
